Lysosome - Companilactobacillus zhachilii
KEGG pathway lzh04142
Organism: Companilactobacillus zhachilii (Prokaryotes > Bacteria > Bacilli > Companilactobacillus)
Projected from a reference pathway through KEGG orthologs, so not all of it need apply to this organism.
Class: Cellular Processes > Transport and catabolism

[Genes]
* D1B17_03515: alpha-L-fucosidase [K01206; EC 3.2.1.51]
* D1B17_03520: N(4)-(beta-N-acetylglucosaminyl)-L-asparaginase [K01444; EC 3.5.1.26]
* D1B17_00650: formylglycine-generating enzyme family protein [K13444; EC 1.8.3.7]
